Pathway: Glycerophospholipid metabolism - Candidatus Phytoplasma mali
KEGG pathway pml00564
Organism: Candidatus Phytoplasma mali (Prokaryotes > Bacteria > Mycoplasmatota > Phytoplasma)
Derived from the reference map by orthology, which does not show that the pathway is active here.
Only part of this genome's gene assignments is listed here.
Class: Metabolism > Lipid metabolism

[Phosphatidylethanolamine (PE) biosynthesis, PA => PS => PE (module M00093, complete in this genome)]
Step 1: Phosphatidate => CDP-diacylglycerol. CTP + Phosphatidate <=> Diphosphate + CDP-diacylglycerol (R01799, EC 2.7.7.41). Catalysed by phosphatidate cytidylyltransferase: cdsA (ATP_00236).
Step 2: CDP-diacylglycerol => Phosphatidylserine. CDP-diacylglycerol + L-Serine <=> CMP + Phosphatidylserine (R01800, EC 2.7.8.8). Catalysed by CDP-diacylglycerol---serine O-phosphatidyltransferase: pssA (ATP_00047).
Step 3: Phosphatidylserine => Phosphatidylethanolamine. Phosphatidylserine <=> Phosphatidylethanolamine + CO2 (R02055, EC 4.1.1.65). Catalysed by phosphatidylserine decarboxylase: psd (ATP_00048).

[Further reactions]
sn-Glycerol 3-phosphate <=> Glycerone phosphate. sn-Glycerol 3-phosphate + NAD+ <=> Glycerone phosphate + NADH + H+ (R00842, EC 1.1.1.94). Catalysed by glycerol-3-phosphate dehydrogenase (NAD(P)+): gpsA (ATP_00120).
1-Acyl-sn-glycerol 3-phosphate => Phosphatidate. Phosphatidate + CoA <=> 1-Acyl-sn-glycerol 3-phosphate + Acyl-CoA (R02241, EC 2.3.1.51). Catalysed by 1-acyl-sn-glycerol-3-phosphate acyltransferase: plsC (ATP_00322).
sn-Glycerol 3-phosphate <=> Glycerone phosphate. sn-Glycerol 3-phosphate + NADP+ <=> Glycerone phosphate + NADPH + H+ (R00844, EC 1.1.1.94). Catalysed by glycerol-3-phosphate dehydrogenase (NAD(P)+): gpsA.
sn-Glycerol 3-phosphate => 1-Acyl-sn-glycerol 3-phosphate. Acyl phosphate + sn-Glycerol 3-phosphate <=> 1-Acyl-sn-glycerol 3-phosphate + Orthophosphate (R12241, EC 2.3.1.275). Catalysed by acyl phosphate:glycerol-3-phosphate acyltransferase: plsY (ATP_00173).
CDP-diacylglycerol => Phosphatidylglycerophosphate. CDP-diacylglycerol + sn-Glycerol 3-phosphate <=> CMP + Phosphatidylglycerophosphate (R01801, EC 2.7.8.5). Catalysed by CDP-diacylglycerol---glycerol-3-phosphate 3-phosphatidyltransferase: pgsA (ATP_00134).
Phosphatidylglycerophosphate => Phosphatidylglycerol. Phosphatidylglycerophosphate + H2O <=> Phosphatidylglycerol + Orthophosphate (R02029, EC 3.1.3.27). Catalysed by phosphatidylglycerophosphatase: ATP_00245.

[Modules complete in this genome]
Phosphatidylethanolamine (PE) biosynthesis, PA => PS => PE (M00093)
